Clusters of the STRING functional association network
Organism: Pseudoramibacter alactolyticus ATCC 23263

Mixed, incl. Putative C-S lyase, and Transcription regulator Rrf2: EFV01954.1, EFV01955.1, EFV01956.1, EFV01957.1, EFV01958.1
Mixed, incl. Fermentation, and Phosphate-starvation-inducible E family: EFV02793.1, EFV02794.1, EFV02795.1, EFV02797.1, EFV02798.1, EFV00863.1, EFV00864.1, EFV00865.1, EFV00867.1, EFV00868.1, EFV00869.1, EFV00870.1, EFV00871.1, EFV00808.1, EFV00809.1, EFV00810.1, EFV00811.1, EFV00812.1, EFV00813.1, EFV00735.1, EFV00736.1
Mixed, incl. Fermentation, and LysR, substrate-binding: EFV02797.1, EFV00863.1, EFV00864.1, EFV00865.1, EFV00867.1, EFV00868.1, EFV00869.1, EFV00870.1, EFV00871.1, EFV00808.1, EFV00809.1, EFV00811.1, EFV00812.1, EFV00813.1, EFV00735.1, EFV00736.1
Fermentation: EFV02797.1, EFV00867.1, EFV00868.1, EFV00869.1, EFV00870.1, EFV00871.1, EFV00808.1, EFV00809.1, EFV00735.1, EFV00736.1
Fermentation: EFV02797.1, EFV00808.1, EFV00809.1, EFV00735.1, EFV00736.1
Fermentation, and Sodium/solute symporter: EFV00867.1, EFV00868.1, EFV00869.1, EFV00870.1, EFV00871.1
Mixed, incl. Sodium:neurotransmitter symporter, and DNA dealkylation: EFV02499.1, EFV02138.1, EFV02139.1, EFV02140.1, EFV02016.1, EFV02017.1, EFV02018.1, EFV01085.1, EFV01086.1, EFV01087.1, EFV01139.1
Uncharacterized sodium-dependent transporter YocR/YhdH-like, and DNA dealkylation: EFV02499.1, EFV01085.1, EFV01086.1, EFV01087.1, EFV01139.1
Transposase IS200-like superfamily: EFV02845.1, EFV02522.1, EFV02550.1, EFV02111.1, EFV02112.1, EFV02113.1, EFV00827.1
Mixed, incl. Response to virus, and DDE transposase retroviral integrase sub-family: EFV02141.1, EFV01912.1, cas2-2, cas1, EFV01915.1, EFV01919.1, csm5, csm4, csm3, csm2, csm1, EFV01925.1, cas2-3, cas1-2, EFV01197.1, EFV01198.1, csd1, cas5d, EFV01201.1, EFV01202.1, EFV01203.1, EFV01204.1, EFV01205.1, EFV01206.1, EFV01207.1, EFV00526.1, EFV00527.1, EFV00528.1, cas1-3, cas2, csn2, EFV00439.1, EFV00440.1, EFV00434.1, EFV00435.1, EFV00431.1, EFV00430.1, EFV00428.1
Response to virus, and Peptidyl-serine acetylation: EFV01912.1, cas2-2, cas1, EFV01915.1, EFV01919.1, csm5, csm4, csm3, csm2, csm1, EFV01925.1, cas2-3, cas1-2, EFV01197.1, EFV01198.1, csd1, cas5d, EFV01201.1, EFV01202.1, EFV01203.1, EFV01204.1, EFV01205.1, EFV01206.1, EFV01207.1, EFV00526.1, EFV00527.1, EFV00528.1, cas1-3, cas2, csn2
Response to virus, and Peptidyl-serine acetylation: EFV01912.1, cas2-2, cas1, EFV01915.1, EFV01919.1, csm5, csm4, csm3, csm2, csm1, EFV01925.1, cas2-3, cas1-2, EFV01197.1, EFV01198.1, csd1, cas5d, EFV01201.1, EFV01202.1, EFV01203.1, EFV01204.1, EFV01205.1, EFV01206.1, EFV01207.1
Mixed, incl. Maintenance of DNA repeat elements, and Peptidyl-serine acetylation: cas2-3, cas1-2, EFV01197.1, EFV01198.1, csd1, cas5d, EFV01201.1, EFV01202.1, EFV01203.1, EFV01204.1, EFV01205.1, EFV01206.1, EFV01207.1
Maintenance of DNA repeat elements, and Helicase/UvrB, N-terminal: cas2-3, cas1-2, EFV01197.1, EFV01198.1, csd1, cas5d, EFV01201.1
Mixed, incl. Peptidyl-serine acetylation, and KR domain: EFV01202.1, EFV01203.1, EFV01204.1, EFV01205.1, EFV01206.1, EFV01207.1
Response to virus: EFV01912.1, cas2-2, cas1, EFV01915.1, EFV01919.1, csm5, csm4, csm3, csm2, csm1, EFV01925.1
RAMP superfamily, and GGDEF domain: csm5, csm4, csm3, csm2, csm1
Mixed, incl. Short-chain dehydrogenase/reductase SDR, and Dioxygenase: EFV00948.1, EFV00949.1, EFV00950.1, EFV00952.1, EFV00953.1, EFV00954.1, EFV00955.1
CRISPR-associated endonuclease Cas9, and Antiviral defense: EFV00527.1, EFV00528.1, cas1-3, cas2, csn2
DDE transposase retroviral integrase sub-family, and Helix-turn-helix domain: EFV02141.1, EFV00439.1, EFV00440.1, EFV00430.1, EFV00428.1
Mostly uncharacterized, incl. DNA integration, and Helix-turn-helix XRE-family like proteins: EFV01850.1, EFV01851.1, EFV01852.1, EFV01853.1, EFV01854.1, EFV01855.1, EFV01857.1, EFV01858.1, EFV01859.1, EFV01860.1, EFV01861.1, EFV01862.1, EFV01863.1, EFV01864.1, EFV01865.1, EFV01866.1, EFV01867.1, EFV01868.1, EFV01869.1, EFV01870.1, EFV01871.1, EFV01872.1, EFV01873.1, EFV01874.1, EFV01875.1, EFV01876.1, EFV01895.1, EFV01896.1, EFV01897.1, EFV01898.1, EFV01899.1, EFV01900.1, EFV01901.1
Mostly uncharacterized, incl. Lectin, and Host cell: EFV01850.1, EFV01851.1, EFV01852.1, EFV01853.1, EFV01854.1, EFV01855.1, EFV01857.1, EFV01858.1, EFV01859.1, EFV01860.1, EFV01861.1, EFV01862.1, EFV01863.1, EFV01864.1, EFV01865.1, EFV01866.1, EFV01867.1, EFV01868.1, EFV01869.1, EFV01870.1, EFV01871.1, EFV01872.1, EFV01873.1, EFV01874.1, EFV01875.1, EFV01876.1
Mostly uncharacterized, incl. Lectin, and Host cell: EFV01857.1, EFV01858.1, EFV01859.1, EFV01860.1, EFV01861.1, EFV01862.1, EFV01863.1, EFV01864.1, EFV01865.1, EFV01866.1, EFV01867.1, EFV01868.1, EFV01869.1, EFV01870.1, EFV01871.1, EFV01872.1, EFV01873.1, EFV01874.1, EFV01875.1, EFV01876.1
Mostly uncharacterized, incl. Host cell, and Xylene degradation: EFV01864.1, EFV01865.1, EFV01866.1, EFV01867.1, EFV01868.1, EFV01869.1, EFV01870.1, EFV01871.1, EFV01872.1, EFV01873.1, EFV01874.1, EFV01875.1, EFV01876.1
Mixed, incl. Host cell: EFV01865.1, EFV01867.1, EFV01869.1, EFV01870.1, EFV01873.1
Mixed, incl. Xylene degradation, and HNH nuclease: EFV01864.1, EFV01866.1, EFV01868.1, EFV01872.1, EFV01874.1, EFV01876.1
Mixed, incl. Lectin, and Coiled coil: EFV01857.1, EFV01858.1, EFV01859.1, EFV01860.1, EFV01861.1, EFV01862.1, EFV01863.1
Mostly uncharacterized, incl. Uncharacterized protein RP532: EFV01850.1, EFV01851.1, EFV01852.1, EFV01853.1, EFV01854.1, EFV01855.1
Mixed, incl. Abi-like protein, and Pfam phage integrase family: EFV01895.1, EFV01896.1, EFV01897.1, EFV01898.1, EFV01899.1, EFV01900.1, EFV01901.1
Mostly uncharacterized, incl. Flavodoxin, and Radical SAM superfamily: EFV02762.1, EFV02763.1, EFV02764.1, EFV02765.1, EFV02766.1, EFV02767.1, EFV02768.1, EFV01605.1, EFV01606.1, EFV01607.1, EFV01608.1, EFV01609.1, EFV01990.1, EFV01991.1, EFV01992.1, EFV01993.1, EFV01994.1
Mixed, incl. Flavodoxin, and UDP-N-acetylglucosamine metabolic process: EFV01605.1, EFV01606.1, EFV01607.1, EFV01608.1, EFV01609.1, EFV01990.1, EFV01991.1, EFV01992.1, EFV01993.1, EFV01994.1
Mixed, incl. UDP-N-acetylglucosamine metabolic process, and EamA domain: EFV01605.1, EFV01606.1, EFV01607.1, EFV01608.1, EFV01609.1
Mixed, incl. Flavodoxin: EFV01990.1, EFV01991.1, EFV01992.1, EFV01993.1, EFV01994.1
Mixed, incl. Signal: EFV02764.1, EFV02765.1, EFV02766.1, EFV02767.1, EFV02768.1
Mostly uncharacterized, incl. Lipoprotein metabolic process, and B12 binding domain: EFV01785.1, EFV01786.1, EFV01787.1, EFV01788.1, EFV01789.1, EFV01790.1, EFV01791.1, EFV00820.1, EFV00821.1, EFV00822.1, EFV00823.1, EFV00824.1, EFV00825.1, EFV00826.1
Uncharacterized: EFV00820.1, EFV00821.1, EFV00822.1, EFV00823.1, EFV00824.1, EFV00825.1, EFV00826.1
Cationic antimicrobial peptide (CAMP) resistance: EFV02116.1, EFV02117.1, dltC, EFV02119.1, EFV02120.1
Mixed, incl. Lipoprotein metabolic process: EFV01785.1, EFV01786.1, EFV01787.1, EFV01788.1, EFV01789.1
Mostly uncharacterized, incl. Lambda repressor-like, DNA-binding domain superfamily, and Uncharacterized protein RP532: EFV01877.1, EFV01878.1, EFV01879.1, EFV01880.1, EFV01881.1, EFV01882.1, EFV01883.1, EFV01885.1, EFV01886.1, EFV01887.1, EFV01888.1, EFV01889.1, EFV01890.1, EFV01891.1, EFV01892.1, EFV01893.1, EFV01894.1
Mixed, incl. 3-5-exoribonuclease activity, and Lipid A metabolic process: EFV01880.1, EFV01881.1, EFV01882.1, EFV01883.1, EFV01885.1
